One subsystem of AGORA2 Prevotella melaninogenica D18, a genome-scale metabolic model of Prevotella melaninogenica D18, version 2.01: 27 reactions and 30 genes.
Reactions are grouped by the subsystem they have in other AGORA2 strains.

1. 4-amino-4-deoxychorismate synthase, EC 2.6.1.85
   chorismate + L-glutamine => 4-amino-4-deoxychorismate + L-glutamate  (cytoplasm)
   Genes: 575612.3.2077_21.peg or 575612.3.44_22.peg
   MetaNetX MNXR30623

2. 4-aminobenzoate synthase, EC 4.1.3.38
   4-amino-4-deoxychorismate => 4-Aminobenzoate + H+ + Pyruvate  (cytoplasm)
   Genes: 575612.3.45.peg
   MetaNetX MNXR467

3. dihydropteroate synthase, EC 2.5.1.15
   2-Amino-4-hydroxy-6-hydroxymethyl-7,8-dihydropteridine + 4-Aminobenzoate => Dihydropteroate + H2O  (cytoplasm)
   Genes: WP_004361648.1 or HMPREF0660_RS12475 or WP_004360474.1
   MetaNetX MNXR1587

4. dihydrofolate synthase, EC 6.3.2.12
   ATP + Dihydropteroate + L-glutamate => ADP + 7,8-Dihydrofolate + H+ + phosphate  (cytoplasm)
   Genes: 575612.3.1544_11_19.peg
   MetaNetX MNXR32670

5. dihydrofolate reductase, EC 1.5.1.3
   7,8-Dihydrofolate + NADP+ <=> Folate + NADPH  (cytoplasm)
   Genes: HMPREF0660_RS04340 or WP_004359480.1
   MetaNetX MNXR2269

6. Dihydrofolate Reductase, EC 1.5.1.3
   7,8-Dihydrofolate + H+ + NADPH <=> NADP+ + 5,6,7,8-Tetrahydrofolate  (cytoplasm)
   Genes: 575612.3.835_12.peg
   Rhea 15012; KEGG R00939; MetaNetX MNXR97401

7. 5-Formyltetrahydrofolate:L-glutamate N-formiminotransferase
   5-formyltetrahydrofolate(2-) + L-glutamate <=> H+ + N-Formyl-L-glutamate + 5,6,7,8-Tetrahydrofolate  (cytoplasm)
   Genes: WP_004361260.1 or HMPREF0660_RS10830

8. TetrahydrofolateL-glutamate gamma-ligase (ADP-forming), EC 6.3.2.17
   ATP + L-glutamate + 5,6,7,8-Tetrahydrofolate => ADP + H+ + phosphate + Tetrahydrofolyl-[Glu](2)  (cytoplasm)
   Genes: 575612.3.1544_11_19.peg
   MetaNetX MNXR82872

9. Formate-Tetrahydrofolate Ligase, EC 6.3.2.17
   ATP + Formate + 5,6,7,8-Tetrahydrofolate => 10-Formyltetrahydrofolate + ADP + phosphate  (cytoplasm)
   Genes: WP_004359805.1 or HMPREF0660_RS04610
   MetaNetX MNXR2319

10. Folylpolyglutamate Synthetase (10Fthf), EC 6.3.2.17
   10-Formyltetrahydrofolate + ATP + 4 L-glutamate => 10-formyltetrahydrofolate-[Glu](5) + ADP + 3 H2O + H+ + phosphate  (cytoplasm)
   Genes: (WP_004360595.1 or HMPREF0660_RS08000) and HMPREF0660_RS08000
   MetaNetX MNXR81305

11. Methenyltetrahydrofolate Cyclohydrolase, EC 3.5.4.9
   H2O + 5,10-Methenyltetrahydrofolate <=> 10-Formyltetrahydrofolate + H+  (cytoplasm)
   Genes: HMPREF0660_RS04610 or WP_004359805.1 or (HMPREF0660_RS05905 and HMPREF0660_RS05905)
   Rhea 23703; KEGG R01655; MetaNetX MNXR101748

12. Glutamate formiminotransferase (EC 2.1.2.5) @ Glutamate formyltransferase
   5-Formiminotetrahydrofolate + L-glutamate <=> N-Formimidoyl-L-glutamate + H+ + 5,6,7,8-Tetrahydrofolate  (cytoplasm)
   Genes: HMPREF0660_RS04775 or WP_004361260.1 or HMPREF0660_RS10830
   MetaNetX MNXR32839

13. Formate:dihydrofolate ligase (ADP-forming)
   ATP + 7,8-Dihydrofolate + Formate <=> 10-Formyldihydrofolate + ADP + phosphate  (cytoplasm)
   Genes: WP_004359607.1

14. dihydropteroate synthase, EC 2.5.1.15
   2-Amino-4-hydroxy-6-hydroxymethyl-7,8-dihydropteridine diphosphate + 4-Aminobenzoate => Dihydropteroate + Diphosphate  (cytoplasm)
   Genes: 575612.3.2385.peg
   MetaNetX MNXR69004

15. alkaline phosphatase (Dihydroneopterin), EC 3.1.3.1
   7,8-dihydroneopterin 3-triphosphate(4-) + 3 H2O => Dihydroneopterin + 2 H+ + 3 phosphate  (cytoplasm)
   Genes: HMPREF0660_RS05245 or WP_004359981.1
   MetaNetX MNXR603

16. dihydroneopterin aldolase, EC 4.1.2.25
   Dihydroneopterin => 2-Amino-4-hydroxy-6-hydroxymethyl-7,8-dihydropteridine + glycolaldehyde  (cytoplasm)
   Genes: 575612.3.597_7.peg
   MetaNetX MNXR1567

17. 2-amino-4-hydroxy-6-hydroxymethyldihydropteridine diphosphokinase, EC 2.7.6.3
   2-Amino-4-hydroxy-6-hydroxymethyl-7,8-dihydropteridine + ATP => 2-Amino-4-hydroxy-6-hydroxymethyl-7,8-dihydropteridine diphosphate + AMP + H+  (cytoplasm)
   Genes: 575612.3.1485.peg
   MetaNetX MNXR55638

18. Meso-diaminopimelate D-dehydrogenase, EC 1.4.1.16
   meso-2,6-Diaminoheptanedioate + H2O + NADP+ <=> H+ + L-2-Amino-6-oxopimelate + NADPH + Ammonium  (cytoplasm)
   Genes: 575612.3.1329.peg
   MetaNetX MNXR93769

19. Dihydroneopterin triphosphate pyrophosphatase, EC 3.6.1.-
   7,8-dihydroneopterin 3-triphosphate(4-) + H2O => Dihydroneopterin monophosphate + H+ + Diphosphate  (cytoplasm)
   MetaNetX MNXR1717

20. Dihydroneopterin monophosphate dephosphorylase, EC 3.6.1.-
   Dihydroneopterin monophosphate + H2O => Dihydroneopterin + phosphate  (cytoplasm)
   MetaNetX MNXR1716

21. 5-Formethyltetrahydrofolate Cyclo-Ligase, EC 6.3.3.2
   5-formyltetrahydrofolate(2-) + ATP => ADP + 5,10-Methenyltetrahydrofolate + phosphate  (cytoplasm)
   Genes: HMPREF0660_RS09330 or WP_004360890.1
   Rhea 10491; KEGG R02301; MetaNetX MNXR99668

22. Methylenetetrahydrofolate Dehydrogenase (NADP), EC 1.5.1.5
   5,10-Methylenetetrahydrofolate + NADP+ <=> 5,10-Methenyltetrahydrofolate + NADPH  (cytoplasm)
   Genes: HMPREF0660_RS05905 and HMPREF0660_RS05905
   Rhea 22815; KEGG R01220; MetaNetX MNXR101749

23. methylenetetrahydrofolate reductase NADPH2, EC 1.5.1.20
   5-Methyltetrahydrofolate + NADP+ <=> 2 H+ + 5,10-Methylenetetrahydrofolate + NADPH  (cytoplasm)
   Genes: HMPREF0660_RS07295 or WP_004360443.1
   MetaNetX MNXR3645

24. GTP 7, 8-8, 9-Dihydrolase, EC 3.5.4.16
   GTP + H2O => Formamidopyrimidine nucleoside triphosphate  (cytoplasm)
   Genes: HMPREF0660_RS07550
   MetaNetX MNXR2834

25. Formamidopyrimidine Nucleoside Triphosphate 7, 8-8, 9-Dihydrolase, EC 3.5.4.16
   Formamidopyrimidine nucleoside triphosphate + H2O => 2,5-Diaminopyrimidine nucleoside triphosphate + Formate + H+  (cytoplasm)
   Genes: HMPREF0660_RS07550
   MetaNetX MNXR85297

26. GTP 7, 8-8, 9-Dihydrolase, EC 3.5.4.16
   2,5-Diaminopyrimidine nucleoside triphosphate => 2,5-Diamino-6-(5-triphosphoryl-3,4-trihydroxy-2-oxopentyl)- amino-4-oxopyrimidine  (cytoplasm)
   Genes: HMPREF0660_RS07550
   MetaNetX MNXR74388

27. 2-Amino-4-Hydroxy-6- (Erythro-1, 2, 3-Trihydroxypropyl) Dihydropteridine Triphosphate 7, 8-8, 9-Dihydrolase, EC 3.5.4.16
   7,8-dihydroneopterin 3-triphosphate(4-) + H2O => 2,5-Diamino-6-(5-triphosphoryl-3,4-trihydroxy-2-oxopentyl)- amino-4-oxopyrimidine  (cytoplasm)
   Genes: HMPREF0660_RS07550
   MetaNetX MNXR74304

Subsystem: Folate metabolism